OBART06G06830 targets
Oryza barthii, PlantRegMap

Method: promoter scan with the factor's binding motif, no further support

Genes with the motif in their promoter (529):
EPlOBAG00000000286, OBART11G13820, OBART03G04000, OBART11G17030, OBART11G18580, OBART07G19100, EPlOBAG00000002330, EPlOBAG00000000301, OBART11G12020, OBART01G20990, OBART08G15920, OBART07G27280, OBART05G15690, OBART01G39890, OBART03G15300, OBART03G25830, OBART01G38710, OBART06G24880, OBART11G07940, OBART01G23080, OBART01G32920, OBART06G05560, OBART04G10720, OBART11G01140, OBART12G10280,
OBART12G12910, OBART11G02230, OBART03G27030, OBART09G19980, OBART03G10270, OBART02G20360, OBART11G14900, OBART02G01760, OBART02G24310, OBART01G26470, OBART05G06120, OBART02G08590, OBART01G33570, OBART09G04730, OBART02G05410, OBART04G15680, OBART06G21510, OBART06G03150, OBART08G23680, OBART03G12650, OBART06G26520, OBART06G25630, EPlOBAG00000000310, EPlOBAG00000000268, OBART07G20870,
OBART03G38500, OBART01G16960, OBART08G11900, OBART02G08490, EPlOBAG00000002543, OBART04G16760, OBART08G12170, OBART03G36140, OBART11G10390, OBART12G07510, OBART07G00220, OBART09G03470, EPlOBAG00000002199, OBART01G39860, OBART10G03820, OBART09G16780, OBART03G21860, OBART11G21950, OBART06G08520, OBART08G23710, OBART02G21000, EPlOBAG00000002461, OBART02G09170, OBART04G27880, EPlOBAG00000002280,
OBART06G13090, OBART01G03970, OBART02G05400, OBART03G36450, OBART12G00880, OBART12G12760, EPlOBAG00000002776, OBART02G23990, EPlOBAG00000002339, EPlOBAG00000000270, OBART05G24740, OBART06G23480, OBART02G00570, EPlOBAG00000000311, OBART08G13950, OBART03G27090, OBART05G07400, EPlOBAG00000001005, OBART03G07590, OBART05G04410, OBART05G28280, OBART10G00820, OBART03G38090, OBART05G05280, OBART06G22500,
OBART03G13260, EPlOBAG00000000307, OBART04G16150, OBART11G17340, EPlOBAG00000000287, OBART02G06560, OBART11G02540, OBART09G05600, OBART05G26680, OBART07G26660, OBART01G19230, OBART05G06790, OBART05G12650, OBART09G05010, OBART11G19440, OBART08G08960, OBART10G01130, OBART11G16970, OBART01G24700, OBART05G21470, OBART08G00210, OBART08G02550, OBART02G21360, OBART11G09890, OBART06G19890,
OBART07G25030, OBART08G15260, EPlOBAG00000000880, OBART07G16370, OBART07G24030, OBART01G34020, OBART12G14670, OBART09G04080, EPlOBAG00000000269, OBART12G10120, EPlOBAG00000000308, OBART11G14550, OBART04G06570, OBART02G05240, OBART12G03930, EPlOBAG00000000303, OBART11G16470, OBART12G02110, OBART04G07010, OBART09G01190, OBART03G03140, OBART02G33100, EPlOBAG00000002337, OBART06G16810, OBART01G14020,
OBART08G23670, OBART11G13260, OBART03G41580, OBART05G05080, OBART12G02690, OBART05G17860, OBART07G18920, OBART06G27260, OBART08G03640, EPlOBAG00000000262, OBART12G12340, OBART01G20640, OBART02G01280, OBART03G15640, OBART09G11930, OBART07G22390, EPlOBAG00000000265, OBART06G10510, OBART02G35830, OBART12G01920, OBART03G40160, EPlOBAG00000000723, OBART03G01010, OBART01G17710, OBART03G13390,
OBART11G21430, EPlOBAG00000000281, OBART11G08820, OBART02G07520, OBART04G19480, OBART12G16080, EPlOBAG00000000065, OBART10G04540, OBART07G07530, OBART02G35840, OBART01G21880, OBART02G29800, OBART04G27820, OBART03G04530, OBART02G22910, OBART05G00410, OBART03G19220, OBART10G02630, OBART11G16510, OBART11G20630, OBART06G01970, OBART04G03630, OBART03G06800, OBART07G06640, OBART02G09100,
OBART11G21130, OBART11G03530, OBART12G13360, OBART03G34630, OBART01G04340, OBART01G25360, EPlOBAG00000000063, OBART11G21520, OBART03G41810, OBART06G12460, OBART12G13850, EPlOBAG00000000288, OBART04G04340, OBART09G19340, OBART01G13560, OBART03G30340, OBART03G19420, OBART04G01700, OBART12G18360, OBART12G14100, OBART09G04740, OBART12G15130, OBART07G23860, OBART12G19360, OBART04G03640,
OBART08G09680, OBART03G24070, OBART08G01090, OBART02G22220, OBART02G07840, OBART02G13400, OBART01G04700, OBART01G30880, OBART08G02060, OBART11G22010, OBART01G20300, EPlOBAG00000000544, OBART04G12360, OBART12G08050, OBART07G05820, OBART01G17630, OBART11G12340, OBART07G17280, OBART09G13300, OBART06G10890, OBART11G19090, OBART05G16650, OBART08G05260, OBART04G05050, OBART01G43620,
OBART02G05300, OBART02G08340, OBART08G13680, OBART02G11200, EPlOBAG00000002527, OBART12G06330, OBART04G25830, OBART04G10820, OBART01G39600, OBART12G20060, OBART07G01300, OBART08G00700, OBART12G16640, OBART06G04780, OBART12G05960, OBART01G04850, OBART06G09000, OBART06G17920, OBART04G17000, OBART05G11090, OBART09G19330, OBART06G17960, EPlOBAG00000000282, OBART09G11120, OBART06G07960,
OBART01G22000, OBART10G01430, OBART03G10080, OBART09G04510, EPlOBAG00000000280, OBART02G13730, OBART06G05270, OBART07G26250, OBART10G03070, OBART07G12080, OBART02G05490, OBART03G38760, OBART08G22220, OBART05G27720, OBART01G06870, EPlOBAG00000000368, OBART10G06290, OBART03G35310, OBART09G15840, OBART03G00360, EPlOBAG00000002342, OBART09G11540, OBART10G06540, OBART04G27910, OBART01G22020,
OBART07G21560, OBART03G23140, OBART04G19690, OBART12G11420, OBART01G34090, OBART09G05710, OBART06G22450, OBART02G07460, OBART09G10810, OBART02G03090, OBART02G03860, OBART11G22950, OBART11G03240, OBART09G16150, EPlOBAG00000000297, EPlOBAG00000000293, OBART06G17950, OBART09G16140, OBART08G19390, OBART04G25840, EPlOBAG00000000267, OBART06G00630, OBART01G15940, OBART04G01670, OBART03G38650,
OBART04G23870, OBART01G00440, OBART05G09980, OBART06G09090, OBART09G00440, EPlOBAG00000000263, OBART02G28690, OBART01G32320, OBART05G23670, OBART12G15210, OBART02G35910, EPlOBAG00000002551, OBART05G14140, OBART02G06040, OBART04G15380, EPlOBAG00000001127, OBART09G09690, OBART05G25140, OBART08G05520, EPlOBAG00000000679, OBART01G17800, OBART12G10130, OBART09G15290, OBART03G35070, OBART12G01710,
OBART07G06520, EPlOBAG00000002596, OBART01G04520, OBART08G01480, OBART05G13430, OBART07G05280, OBART03G37440, OBART03G39370, EPlOBAG00000000275, OBART08G00710, OBART02G15230, OBART11G14440, EPlOBAG00000000276, OBART10G05450, OBART05G17440, OBART04G10710, OBART07G13020, OBART08G12500, EPlOBAG00000001468, OBART03G17070, OBART08G06000, OBART09G02450, OBART04G08100, OBART11G19380, EPlOBAG00000000278,
OBART02G05460, OBART07G14240, OBART04G23190, EPlOBAG00000000279, OBART03G40720, OBART12G15650, EPlOBAG00000000542, OBART05G14020, OBART05G24920, OBART05G01870, OBART07G11360, EPlOBAG00000001368, EPlOBAG00000001205, EPlOBAG00000001472, OBART10G00270, OBART03G30860, OBART05G17970, OBART11G10050, OBART03G22270, OBART05G23930, OBART12G05880, OBART03G14720, EPlOBAG00000002239, OBART11G22480, EPlOBAG00000000266,
OBART07G10400, EPlOBAG00000002496, OBART09G20540, OBART11G19080, OBART05G12530, OBART02G19250, OBART04G03590, OBART08G04870, OBART03G19710, OBART04G10050, OBART02G22150, EPlOBAG00000000309, OBART05G00860, OBART05G04960, EPlOBAG00000000603, OBART02G22430, OBART04G06500, OBART12G01670, OBART02G17760, OBART03G18700, OBART05G26080, OBART11G04400, OBART03G05070, EPlOBAG00000000312, EPlOBAG00000001456,
OBART12G19340, EPlOBAG00000000793, OBART11G15330, EPlOBAG00000000274, OBART01G05020, OBART03G05050, OBART06G23230, OBART01G33670, OBART11G15970, OBART02G23120, OBART06G15900, OBART12G07700, OBART01G08150, OBART10G05670, OBART06G01670, OBART07G00670, OBART09G04090, OBART02G11820, OBART04G13690, OBART06G21650, OBART03G23550, OBART05G23390, OBART02G35570, OBART01G36540, OBART11G05440,
OBART06G23100, EPlOBAG00000000264, OBART02G03900, OBART12G06340, OBART06G05340, EPlOBAG00000000271, OBART11G06040, OBART08G03030, OBART04G04790, OBART10G02690, OBART02G13920, OBART02G06940, OBART10G00160, OBART05G28100, OBART02G08550, OBART03G10070, OBART12G00460, OBART11G10190, OBART02G13700, OBART03G04120, OBART01G23950, EPlOBAG00000000784, OBART01G35160, OBART06G11520, OBART12G03790,
OBART05G17290, OBART12G07030, EPlOBAG00000000300, OBART07G08430, OBART01G23620, OBART12G05500, OBART12G13370, OBART01G08910, OBART01G16950, OBART08G15840, OBART05G14150, OBART10G10100, EPlOBAG00000000298, OBART02G23630, OBART08G01970, OBART01G21860, OBART01G43920, EPlOBAG00000002544, OBART06G01510, EPlOBAG00000000313, OBART02G10820, OBART04G21030, OBART01G45110, OBART12G12390, OBART06G15510,
OBART02G03190, EPlOBAG00000000277, EPlOBAG00000000285, OBART04G14770, OBART08G06130, OBART01G00600, OBART09G08050, OBART02G24320, OBART11G09880, OBART11G15190, OBART03G23920, OBART09G05640, OBART01G33550, OBART05G15320, OBART05G06310, OBART11G09290, OBART02G33040, OBART06G16400, OBART04G04150, OBART01G43940, OBART10G02720, OBART12G04060, OBART03G41600, OBART03G31910, OBART05G06350,
OBART08G09570, OBART12G02010, OBART01G29500, OBART09G11170
